Menaquinone biosynthesis in Variibacter gotjawalensis GJW-30

Genome GCF_002355335.1 (Alphaproteobacteria); 4 of 12 orthologous groups present.

- MenH, 2-succinyl-6-hydroxy-2,4-cyclohexadiene-1-carboxylate synthase (COG0596; EC 4.2.99.20): GJW30_RS00155 (WP_096350308.1, 379 aa), GJW30_RS02075 (WP_096351041.1, 298 aa), GJW30_RS02085 (WP_197703760.1, 314 aa), GJW30_RS02280 (WP_096351128.1, 285 aa), GJW30_RS03305 (WP_157746678.1, 288 aa), GJW30_RS03345 (WP_096351626.1, 292 aa), GJW30_RS03360 (WP_096351633.1, 290 aa), GJW30_RS04290 (WP_096352078.1, 289 aa), GJW30_RS05200 (WP_096352548.1, 291 aa), GJW30_RS05455 (WP_096352673.1, 283 aa), GJW30_RS08060 (WP_096353965.1, 322 aa), GJW30_RS13125 (WP_096356025.1, 260 aa), GJW30_RS13345 (WP_096356093.1, 250 aa), GJW30_RS16280 (WP_096357176.1, 234 aa), GJW30_RS16415 (WP_096357228.1, 287 aa), GJW30_RS16600 (WP_096357290.1, 295 aa), GJW30_RS16890 (WP_096357400.1, 234 aa), GJW30_RS19575 (WP_197703743.1, 291 aa), GJW30_RS21210 (WP_245408759.1, 301 aa), GJW30_RS21810 (WP_157746818.1, 255 aa)
- MenE/FadK, O-succinylbenzoic acid-CoA ligase (COG0318; EC 6.2.1.26): GJW30_RS00160 (WP_096350310.1, 588 aa), GJW30_RS00815 (WP_096350537.1, 565 aa), GJW30_RS03550 (WP_245408643.1, 525 aa), GJW30_RS04970 (WP_096352422.1, 513 aa), GJW30_RS05305 (WP_208408043.1, 511 aa), GJW30_RS06725 (WP_096353307.1, 502 aa), GJW30_RS07665 (WP_096353780.1, 1148 aa), GJW30_RS10785 (WP_096355158.1, 601 aa), GJW30_RS11995 (WP_096358798.1, 508 aa), GJW30_RS12420 (WP_096355765.1, 488 aa), GJW30_RS12685 (WP_096355863.1, 542 aa), GJW30_RS15900 (WP_157746765.1, 457 aa), GJW30_RS16220 (WP_096357157.1, 532 aa), GJW30_RS19585 (WP_096358078.1, 553 aa), GJW30_RS20225 (WP_096358187.1, 512 aa), GJW30_RS20545 (WP_096358241.1, 546 aa)
- FadM, 1,4-dihydroxy-2-naphthoyl-CoA hydrolase (COG0824; EC 3.1.2.28): GJW30_RS09325 (WP_096354570.1, 169 aa), GJW30_RS09470 (WP_096354621.1, 145 aa), GJW30_RS09705 (WP_096354710.1, 131 aa), GJW30_RS11100 (WP_197703789.1, 149 aa), GJW30_RS16065 (WP_096357100.1, 145 aa), GJW30_RS16880 (WP_096357395.1, 134 aa), GJW30_RS18235 (WP_096357841.1, 139 aa), GJW30_RS21085 (WP_096358980.1, 154 aa)
- MtnN, Futalosine hydrolase (COG0775; EC 3.2.2.26): GJW30_RS10715 (WP_096355134.1, 223 aa), GJW30_RS12130 (WP_157746748.1, 379 aa)
Not found in this genome: MenF (COG1169), MenD (COG1165), MenC (COG1441), MenB (COG0447), MenA (COG1575), MqnA (COG1427), Add (COG1816), MqnD (COG2107)
